Organism: Acholeplasma laidlawii PG-8A. Proteins placed by automatic annotation (unreviewed entries).

Member: glucose-1-phosphate adenylyltransferase (EC 2.7.7.27). Genes: glgC (ACL_0519, A9NFK7)
  alpha-D-glucose 1-phosphate + ATP + H(+) = ADP-alpha-D-glucose + diphosphate [RHEA:12120]
Other members. Genes: glgB (ACL_0529, A9NFL7)

Pathway: glycogen biosynthesis (glycan biosynthesis) in Acholeplasma laidlawii PG-8A.
